Folate biosynthesis - Mycolicibacterium sp. HK-90
KEGG pathway myh00790
Organism: Mycolicibacterium sp. HK-90 (Prokaryotes > Bacteria > Actinomycetota > Mycolicibacterium)
The steps and any description are KEGG's general ones. This genome's genes are matched to them by orthology.
Class: Metabolism > Metabolism of cofactors and vitamins

Tetrahydrofolate biosynthesis, GTP => THF (module M00126, partly present)
Step 1: GTP => Formamidopyrimidine nucleoside triphosphate. GTP + H2O <=> Formamidopyrimidine nucleoside triphosphate (R00428, EC 3.5.4.16). Catalysed by GTP cyclohydrolase IA: folE (QU592_27925).
Step 2: Formamidopyrimidine nucleoside triphosphate => 2,5-Diaminopyrimidine nucleoside triphosphate. Formamidopyrimidine nucleoside triphosphate + H2O <=> 2,5-Diaminopyrimidine nucleoside triphosphate + Formate (R05046, EC 3.5.4.16). Catalysed by GTP cyclohydrolase IA: folE.
Step 3: 2,5-Diaminopyrimidine nucleoside triphosphate <=> 2,5-Diamino-6-(5'-triphosphoryl-3',4'-trihydroxy-2'-oxopentyl)-amino-4-oxopyrimidine (R05048, EC 3.5.4.16). Catalysed by GTP cyclohydrolase IA: folE.
Step 4: 2,5-Diamino-6-(5'-triphosphoryl-3',4'-trihydroxy-2'-oxopentyl)-amino-4-oxopyrimidine => 7,8-Dihydroneopterin 3'-triphosphate. 7,8-Dihydroneopterin 3'-triphosphate + H2O <=> 2,5-Diamino-6-(5'-triphosphoryl-3',4'-trihydroxy-2'-oxopentyl)-amino-4-oxopyrimidine (R04639, EC 3.5.4.16). Catalysed by GTP cyclohydrolase IA: folE.
Step 5: 7,8-Dihydroneopterin 3'-triphosphate => Dihydroneopterin phosphate. Reaction R04638. No gene is listed for this step.
Step 6: Dihydroneopterin phosphate => 7,8-Dihydroneopterin. Reaction R04621. No gene is listed for this step.
Step 7: 7,8-Dihydroneopterin => 6-(Hydroxymethyl)-7,8-dihydropterin. 7,8-Dihydroneopterin <=> Glycolaldehyde + 6-(Hydroxymethyl)-7,8-dihydropterin (R03504, EC 4.1.2.25). Catalysed by 7,8-dihydroneopterin aldolase/epimerase/oxygenase: folB (QU592_27915).
Step 8: 6-(Hydroxymethyl)-7,8-dihydropterin => 6-Hydroxymethyl-7,8-dihydropterin diphosphate. ATP + 6-(Hydroxymethyl)-7,8-dihydropterin <=> AMP + 6-Hydroxymethyl-7,8-dihydropterin diphosphate (R03503, EC 2.7.6.3). Catalysed by 2-amino-4-hydroxy-6-hydroxymethyldihydropteridine diphosphokinase: folK (QU592_27910).
Step 9: From the product of step 7: 6-(Hydroxymethyl)-7,8-dihydropterin => Dihydropteroate. 6-(Hydroxymethyl)-7,8-dihydropterin + 4-Aminobenzoate <=> Dihydropteroate + H2O (R03066, EC 2.5.1.15). Catalysed by dihydropteroate synthase: folP (QU592_22960), folP (QU592_27920).
Step 10: From the product of step 8: 6-Hydroxymethyl-7,8-dihydropterin diphosphate => Dihydropteroate. 6-Hydroxymethyl-7,8-dihydropterin diphosphate + 4-Aminobenzoate <=> Diphosphate + Dihydropteroate (R03067, EC 2.5.1.15). Catalysed by dihydropteroate synthase: folP.
Step 11: Dihydropteroate => Dihydrofolate. ATP + Dihydropteroate + L-Glutamate <=> ADP + Orthophosphate + Dihydrofolate (R02237, EC 6.3.2.12, 6.3.2.17). Catalysed by dihydrofolate synthase / folylpolyglutamate synthase: QU592_20340.
Step 12: Dihydrofolate <=> Tetrahydrofolate. Tetrahydrofolate + NAD+ <=> Dihydrofolate + NADH + H+ (R00936, EC 1.5.1.3). Catalysed by dihydrofolate reductase: QU592_12450. Alternatively: Tetrahydrofolate + NADP+ <=> Dihydrofolate + NADPH + H+ (R00939, EC 1.5.1.3). Catalysed by dihydrofolate reductase: QU592_12450.

Molybdenum cofactor biosynthesis, GTP => molybdenum cofactor (module M00880, partly present)
Step 1: GTP => (8S)-3',8-Cyclo-7,8-dihydroguanosine 5'-triphosphate. GTP + S-Adenosyl-L-methionine + Reduced acceptor <=> (8S)-3',8-Cyclo-7,8-dihydroguanosine 5'-triphosphate + 5'-Deoxyadenosine + L-Methionine + Acceptor (R09394, EC 4.1.99.22). Catalysed by GTP 3',8-cyclase: moaA (QU592_25920).
Step 2: (8S)-3',8-Cyclo-7,8-dihydroguanosine 5'-triphosphate => Precursor Z. (8S)-3',8-Cyclo-7,8-dihydroguanosine 5'-triphosphate + H2O <=> Precursor Z + Diphosphate (R11372, EC 4.6.1.17). Catalysed by cyclic pyranopterin monophosphate synthase: moaC (QU592_25945).
Step 3: Precursor Z => Molybdopterin. Precursor Z + 2 Thiocarboxy-[sulfur-carrier protein] <=> Molybdopterin + 2 Sulfur-carrier protein (R09395, EC 2.8.1.12). Catalysed by molybdopterin synthase catalytic subunit: QU592_25935.
Step 4: Molybdopterin => Adenylated molybdopterin. Reaction R09726. No gene is listed for this step.
Step 5: Adenylated molybdopterin => Molybdoenzyme molybdenum cofactor. Adenylated molybdopterin + Molybdate <=> Molybdoenzyme molybdenum cofactor + AMP + H2O (R09735, EC 2.10.1.1). Catalysed by molybdopterin molybdotransferase: QU592_04570, QU592_24725.

Further reactions
* GTP => 2,5-Diamino-6-(5-phospho-D-ribosylamino)pyrimidin-4(3H)-one. GTP + 4 H2O <=> Formate + 2,5-Diamino-6-(5-phospho-D-ribosylamino)pyrimidin-4(3H)-one + 2 Orthophosphate (R00425, EC 3.5.4.25). Catalysed by 3,4-dihydroxy 2-butanone 4-phosphate synthase / GTP cyclohydrolase II: QU592_14455.
* 7,8-Dihydroneopterin => 7,8-Dihydroxanthopterin. 7,8-Dihydroneopterin + Oxygen <=> 7,8-Dihydroxanthopterin + Formate + Glycolaldehyde (R11037, EC 1.13.11.81). Catalysed by 7,8-dihydroneopterin aldolase/epimerase/oxygenase: folB.
* 7,8-Dihydroneopterin <=> 7,8-Dihydromonapterin (R11073, EC 5.1.99.8). Catalysed by 7,8-dihydroneopterin aldolase/epimerase/oxygenase: folB.
* Dihydrofolate <=> Folate. Dihydrofolate + NAD+ <=> Folate + NADH + H+ (R02235, EC 1.5.1.3). Catalysed by dihydrofolate reductase: QU592_12450.
* Folate => Tetrahydrofolate. Tetrahydrofolate + 2 NAD+ <=> Folate + 2 NADH + 2 H+ (R00937, EC 1.5.1.3). Catalysed by dihydrofolate reductase: QU592_12450.
* Tetrahydrofolate <=> THF-L-glutamate. ATP + Tetrahydrofolate + L-Glutamate <=> ADP + Orthophosphate + THF-L-glutamate (R00942, EC 6.3.2.17). Catalysed by dihydrofolate synthase / folylpolyglutamate synthase: QU592_20340.
* Folate => Tetrahydrofolate. Tetrahydrofolate + 2 NADP+ <=> Folate + 2 NADPH + 2 H+ (R00940, EC 1.5.1.3). Catalysed by dihydrofolate reductase: QU592_12450.
* Dihydrofolate <=> Folate. Dihydrofolate + NADP+ <=> Folate + NADPH + H+ (R02236, EC 1.5.1.3). Catalysed by dihydrofolate reductase: QU592_12450.
* 4a-Hydroxytetrahydrobiopterin => Dihydrobiopterin. 4a-Hydroxytetrahydrobiopterin <=> Dihydrobiopterin + H2O (R04734, EC 4.2.1.96). Catalysed by 4a-hydroxytetrahydrobiopterin dehydratase: QU592_12230, QU592_23225.
* 7,8-Dihydrobiopterin => Tetrahydrobiopterin. Tetrahydrobiopterin + NADP+ <=> 7,8-Dihydrobiopterin + NADPH + H+ (R11765, EC 1.5.1.3). Catalysed by dihydrofolate reductase: QU592_12450.
* Molybdoenzyme molybdenum cofactor => Guanylyl molybdenum cofactor. Molybdoenzyme molybdenum cofactor + GTP <=> Guanylyl molybdenum cofactor + Diphosphate (R11581, EC 2.7.7.77). Catalysed by molybdenum cofactor guanylyltransferase: mobA (QU592_20385).
* Chorismate => 4-Amino-4-deoxychorismate. Chorismate + L-Glutamine <=> 4-Amino-4-deoxychorismate + L-Glutamate (R01716, EC 2.6.1.85). Catalysed by para-aminobenzoate synthetase component II: QU592_00090; para-aminobenzoate synthetase component I: QU592_24570.
* 4-Amino-4-deoxychorismate => 4-Aminobenzoate. 4-Amino-4-deoxychorismate <=> 4-Aminobenzoate + Pyruvate (R05553, EC 4.1.3.38). Catalysed by 4-amino-4-deoxychorismate lyase: QU592_26350.
* THF-polyglutamate <=> THF-polyglutamate. ATP + THF-polyglutamate(n) + L-Glutamate <=> ADP + Orthophosphate + THF-polyglutamate(n+1) (R04241, EC 6.3.2.17). Catalysed by dihydrofolate synthase / folylpolyglutamate synthase: QU592_20340.
